One subsystem of EMBL GEMs Micromonospora purpureochromogenes DSM 43821, a genome-scale metabolic model of Micromonospora purpureochromogenes DSM 43821: 53 reactions and 26 genes.
The model file names no subsystems; reactions are grouped by the subsystem or pathway that their identifiers have in BiGG, VMH, KEGG or MetaCyc, so a group may be only a fragment of its pathway.

- Butanoyl-CoA + FAD <=> Crotonoyl-CoA + FADH2 in the cytosol. Acyl-CoA dehydrogenase (butanoyl-CoA) (EC 1.3.99.3), encoded by WP_088959554.1 or WP_088961960.1 or WP_088962224.1 or WP_088962508.1 or WP_088962793.1 or WP_088963895.1.
- (S)-3-Hydroxybutanoyl-CoA <=> Crotonoyl-CoA + H2O in the cytosol. 3-hydroxyacyl-CoA dehydratase (3-hydroxybutanoyl-CoA) (EC 4.2.1.55), encoded by WP_088960008.1 or WP_088963309.1 or WP_088963617.1.
- FAD + Hexanoyl-CoA (n-C6:0CoA) <=> FADH2 + Trans-Hex-2-enoyl-CoA in the cytosol. Acyl-CoA dehydrogenase (hexanoyl-CoA) (EC 1.3.99.3), encoded by WP_088959554.1 or WP_088961960.1 or WP_088962224.1 or WP_088962508.1 or WP_088962793.1 or WP_088963895.1.
- (S)-3-Hydroxyhexanoyl-CoA <=> H2O + Trans-Hex-2-enoyl-CoA in the cytosol. 3-hydroxyacyl-CoA dehydratase (3-hydroxyhexanoyl-CoA) (EC 4.2.1.74), encoded by WP_088959461.1 or WP_088960008.1 or WP_088963309.1 or WP_088963617.1.
- FAD + Octanoyl-CoA (n-C8:0CoA) <=> FADH2 + Trans-Oct-2-enoyl-CoA in the cytosol. Acyl-CoA dehydrogenase (octanoyl-CoA) (EC 1.3.99.3), encoded by WP_088959554.1 or WP_088961960.1 or WP_088962508.1 or WP_088962793.1 or WP_088963895.1.
- (S)-3-Hydroxyoctanoyl-CoA <=> H2O + Trans-Oct-2-enoyl-CoA in the cytosol. 3-hydroxyacyl-CoA dehydratase (3-hydroxyoctanoyl-CoA) (EC 4.2.1.74), encoded by WP_088959461.1 or WP_088960008.1 or WP_088963309.1 or WP_088963617.1.
- Dodecanoyl-CoA (n-C12:0CoA) + FAD => Trans-Dodec-2-enoyl-CoA + FADH2 in the cytosol. Acyl-CoA dehydrogenase (dodecanoyl-CoA) (EC 1.3.99.3), encoded by WP_088959554.1 or WP_088961960.1 or WP_088962508.1 or WP_088962793.1 or WP_088963895.1.
- (S)-3-Hydroxydodecanoyl-CoA <=> Trans-Dodec-2-enoyl-CoA + H2O in the cytosol. 3-hydroxyacyl-CoA dehydratase (3-hydroxydodecanoyl-CoA) (EC 4.2.1.74), encoded by WP_088960008.1 or WP_088963309.1 or WP_088963617.1.
- FAD + Tetradecanoyl-CoA (n-C14:0CoA) <=> FADH2 + Trans-Tetradec-2-enoyl-CoA in the cytosol. Acyl-CoA dehydrogenase (tetradecanoyl-CoA) (EC 1.3.99.3), encoded by WP_088959554.1 or WP_088961960.1 or WP_088962508.1 or WP_088962793.1 or WP_088963895.1.
- Tetradecenoyl-CoA (n-C14:1CoA) <=> Trans-Tetradec-2-enoyl-CoA in the cytosol. 3-cis-2-trans-enoyl-CoA isomerase (EC 5.3.3.8), encoded by WP_088960008.1 or WP_088963617.1.
- (S)-3-Hydroxytetradecanoyl-CoA <=> H2O + Trans-Tetradec-2-enoyl-CoA in the cytosol. 3-hydroxyacyl-CoA dehydratase (3-hydroxytetradecanoyl-CoA) (EC 4.2.1.74), encoded by WP_088959461.1 or WP_088960008.1 or WP_088963309.1 or WP_088963617.1.
- FAD + Stearoyl-CoA (n-C18:0CoA) <=> FADH2 + Trans-Octadec-2-enoyl-CoA in the cytosol. Acyl-CoA dehydrogenase (octadecanoyl-CoA), encoded by WP_088959554.1 or WP_088961960.1 or WP_088962508.1 or WP_088962793.1 or WP_088963895.1.
- Octadecenoyl-CoA (n-C18:1CoA) <=> Trans-Octadec-2-enoyl-CoA in the cytosol. 3-cis-2-trans-enoyl-CoA isomerase (EC 5.3.3.8), encoded by WP_088960008.1 or WP_088963617.1.
- (S)-3-Hydroxyoctadecanoyl-CoA <=> H2O + Trans-Octadec-2-enoyl-CoA in the cytosol. 3-hydroxyacyl-CoA dehydratase (3-hydroxyoctadecanoyl-CoA) (EC 4.2.1.134), encoded by WP_088960008.1 or WP_088963309.1 or WP_088963617.1.
- Hexadecenoyl-CoA (n-C16:1CoA) <=> Trans-Hexadec-2-enoyl-CoA in the cytosol. 3-cis-2-trans-enoyl-CoA isomerase (EC 5.3.3.8), encoded by WP_088960008.1 or WP_088963617.1.
- FAD + Palmitoyl-CoA (n-C16:0CoA) <=> FADH2 + Trans-Hexadec-2-enoyl-CoA in the cytosol. Acyl-CoA dehydrogenase (hexadecanoyl-CoA) (EC 1.3.99.3), encoded by WP_088959554.1 or WP_088961960.1 or WP_088962508.1 or WP_088962793.1 or WP_088963895.1.
- (S)-3-Hydroxyhexadecanoyl-CoA <=> H2O + Trans-Hexadec-2-enoyl-CoA in the cytosol. 3-hydroxyacyl-CoA dehydratase (3-hydroxyhexadecanoyl-CoA) (EC 4.2.1.74), encoded by WP_088959461.1 or WP_088960008.1 or WP_088963309.1 or WP_088963617.1.
- 2 Acetyl-CoA <=> Acetoacetyl-CoA + CoA in the cytosol. Acetyl-CoA C-acetyltransferase (EC 2.3.1.9), encoded by WP_088959483.1 or WP_088959781.1 or WP_088960598.1 or WP_088963443.1 or WP_088963925.1.
- Acetoacetyl-CoA + H+ + NADH <=> (S)-3-Hydroxybutanoyl-CoA + NAD+ in the cytosol. 3-hydroxyacyl-CoA dehydrogenase (acetoacetyl-CoA) (EC 1.1.1.35), encoded by WP_088960580.1 or WP_088960592.1 or WP_088963309.1.
- (S)-3-Hydroxybutanoyl-CoA + NAD+ => Acetoacetyl-CoA + H+ + NADH in the cytosol. 3-hydroxyacyl-CoA dehydrogenase (acetoacetyl-CoA) (EC 1.1.1.35), encoded by WP_088963309.1.
- Acetoacetyl-CoA + CoA => 2 Acetyl-CoA in the cytosol. 3-ketoacyl-CoA thiolase (EC 2.3.1.9), encoded by WP_088959483.1 or WP_088959781.1.
- Acetyl-CoA + Butanoyl-CoA <=> 3-Oxohexanoyl-CoA + CoA in the cytosol. Acetyl-CoA C-acyltransferase (butanoyl-CoA) (r) (EC 2.3.1.9), encoded by WP_088959483.1 or WP_088959781.1.
- 3-Oxohexanoyl-CoA + H+ + NADH <=> (S)-3-Hydroxyhexanoyl-CoA + NAD+ in the cytosol. 3-hydroxyacyl-CoA dehydrogenase (3-oxohexanoyl-CoA) (EC 1.1.1.35), encoded by WP_088960580.1 or WP_088960592.1 or WP_088963309.1.
- (S)-3-Hydroxyhexanoyl-CoA + NAD+ => 3-Oxohexanoyl-CoA + H+ + NADH in the cytosol. 3-hydroxyacyl-CoA dehydrogenase (3-oxohexanoyl-CoA) (EC 1.1.1.35), encoded by WP_088963309.1.
- Acetyl-CoA + Hexanoyl-CoA (n-C6:0CoA) <=> 3-Oxooctanoyl-CoA + CoA in the cytosol. Acetyl-CoA C-acyltransferase (hexanoyl-CoA) (r) (EC 2.3.1.9), encoded by WP_088959483.1 or WP_088959781.1.
- 3-Oxooctanoyl-CoA + H+ + NADH <=> (S)-3-Hydroxyoctanoyl-CoA + NAD+ in the cytosol. 3-hydroxyacyl-CoA dehydrogenase (3-oxooctanoyl-CoA) (EC 1.1.1.35), encoded by WP_088960580.1 or WP_088960592.1 or WP_088963309.1.
- (S)-3-Hydroxyoctanoyl-CoA + NAD+ => 3-Oxooctanoyl-CoA + H+ + NADH in the cytosol. 3-hydroxyacyl-CoA dehydrogenase (3-oxooctanoyl-CoA) (EC 1.1.1.35), encoded by WP_088963309.1.
- Acetyl-CoA + Octanoyl-CoA (n-C8:0CoA) <=> 3-Oxodecanoyl-CoA + CoA in the cytosol. Acetyl-CoA C-acyltransferase (octanoyl-CoA) (r) (EC 2.3.1.9), encoded by WP_088959483.1 or WP_088959781.1.
- 3-Oxodecanoyl-CoA + H+ + NADH <=> (S)-3-Hydroxydecanoyl-CoA + NAD+ in the cytosol. 3-hydroxyacyl-CoA dehydrogenase (3-oxodecanoyl-CoA) (EC 1.1.1.35), encoded by WP_088960580.1 or WP_088960592.1 or WP_088963309.1.
- (S)-3-Hydroxydecanoyl-CoA <=> Trans-Dec-2-enoyl-CoA + H2O in the cytosol. 3-hydroxyacyl-CoA dehydratase (3-hydroxydecanoyl-CoA) (EC 4.2.1.74), encoded by WP_088959461.1 or WP_088960008.1 or WP_088963309.1 or WP_088963617.1.
- Decanoyl-CoA (n-C10:0CoA) + FAD <=> Trans-Dec-2-enoyl-CoA + FADH2 in the cytosol. Acyl-CoA dehydrogenase (decanoyl-CoA) (EC 1.3.99.3), encoded by WP_088959554.1 or WP_088961960.1 or WP_088962508.1 or WP_088962793.1 or WP_088963895.1.
- (S)-3-Hydroxydecanoyl-CoA + NAD+ => 3-Oxodecanoyl-CoA + H+ + NADH in the cytosol. 3-hydroxyacyl-CoA dehydrogenase (3-oxodecanoyl-CoA) (EC 1.1.1.35), encoded by WP_088963309.1.
- Acetyl-CoA + Dodecanoyl-CoA (n-C12:0CoA) <=> 3-Oxotetradecanoyl-CoA + CoA in the cytosol. Acetyl-CoA C-acyltransferase (dodecanoyl-CoA) (r) (EC 2.3.1.9), encoded by WP_088959483.1 or WP_088959781.1.
- 3-Oxotetradecanoyl-CoA + H+ + NADH <=> (S)-3-Hydroxytetradecanoyl-CoA + NAD+ in the cytosol. 3-hydroxyacyl-CoA dehydrogenase (3-oxotetradecanoyl-CoA) (EC 1.1.1.35), encoded by WP_088960580.1 or WP_088960592.1 or WP_088963309.1.
- (S)-3-Hydroxytetradecanoyl-CoA + NAD+ => 3-Oxotetradecanoyl-CoA + H+ + NADH in the cytosol. 3-hydroxyacyl-CoA dehydrogenase (3-oxotetradecanoyl-CoA) (EC 1.1.1.35), encoded by WP_088963309.1.
- Acetyl-CoA + Tetradecanoyl-CoA (n-C14:0CoA) <=> 3-Oxohexadecanoyl-CoA + CoA in the cytosol. Acetyl-CoA C-acyltransferase (tetradecanoyl-CoA) (r) (EC 2.3.1.9), encoded by WP_088959483.1 or WP_088959781.1.
- 3-Oxohexadecanoyl-CoA + H+ + NADH <=> (S)-3-Hydroxyhexadecanoyl-CoA + NAD+ in the cytosol. 3-hydroxyacyl-CoA dehydrogenase (3-oxohexadecanoyl-CoA) (EC 1.1.1.35), encoded by WP_088960580.1 or WP_088960592.1 or WP_088963309.1.
- (S)-3-Hydroxyhexadecanoyl-CoA + NAD+ => 3-Oxohexadecanoyl-CoA + H+ + NADH in the cytosol. 3-hydroxyacyl-CoA dehydrogenase (3-oxohexadecanoyl-CoA) (EC 1.1.1.35), encoded by WP_088963309.1.
- 3-Oxooctadecanoyl-CoA + CoA <=> Acetyl-CoA + Palmitoyl-CoA (n-C16:0CoA) in the cytosol. Acetyl-CoA acyltransferase (hexadecanoyl-CoA), (r), encoded by WP_088959483.1 or WP_088959781.1.
- Acetyl-CoA + ATP + Bicarbonate => ADP + H+ + Malonyl-CoA + Phosphate in the cytosol. Acetyl-CoA carboxylase (EC 6.4.1.2), encoded by WP_088961449.1 and WP_088963980.1.
- Acyl carrier protein + Malonyl-CoA <=> CoA + Malonyl-[acyl-carrier protein] in the cytosol. Malonyl-CoA-ACP transacylase (EC 2.3.1.86), encoded by WP_088960924.1.
- Acetoacetyl-ACP + 14 H+ + 4 Malonyl-[acyl-carrier protein] + 10 NADPH => 4 Acyl carrier protein + 4 CO2 + Dodecanoyl-ACP (n-C12:0ACP) + 5 H2O + 10 NADP+ in the cytosol. Fatty acid biosynthesis (n-C12:0), no gene assigned.
- Acyl carrier protein + Acetyl-CoA <=> Acetyl-ACP + CoA in the cytosol. Acetyl-CoA ACP transacylase (EC 2.3.1.86), encoded by WP_088961674.1 or WP_088961752.1.
- Acetyl-ACP + H+ + Malonyl-[acyl-carrier protein] => Acyl carrier protein + Acetoacetyl-ACP + CO2 in the cytosol. Beta-ketoacyl-ACP synthase (EC 2.3.1.86), encoded by WP_088961662.1 or WP_088961674.1 or WP_088961677.1 or WP_088961752.1.
- Acetoacetyl-ACP + 17 H+ + 5 Malonyl-[acyl-carrier protein] + 12 NADPH => 5 Acyl carrier protein + 5 CO2 + 6 H2O + Myristoyl-ACP (n-C14:0ACP) + 12 NADP+ in the cytosol. Fatty acid biosynthesis (n-C14:0), no gene assigned.
- Dodecanoyl-ACP (n-C12:0ACP) + 2 H+ + Malonyl-[acyl-carrier protein] + NADPH => (R)-3-Hydroxytetradecanoyl-[acyl-carrier protein] + Acyl carrier protein + CO2 + NADP+ in the cytosol. 3-hydroxy-myristoyl-ACP synthesis, encoded by WP_088960523.1 and WP_088961662.1.
- Acetyl-CoA + H+ + Malonyl-[acyl-carrier protein] => Acetoacetyl-ACP + CO2 + CoA in the cytosol. Beta-ketoacyl-ACP synthase (2) (EC 2.3.1.180), encoded by WP_088959971.1 or WP_088961674.1 or WP_088961752.1.
- H+ + Malonyl-[acyl-carrier protein] => Acetyl-ACP + CO2 in the cytosol. Malonyl-ACP decarboxylase (EC 4.1.1.87), encoded by WP_088961674.1 or WP_088961752.1.
- 3-Oxododecanoyl-CoA + CoA => Acetyl-CoA + Decanoyl-CoA (n-C10:0CoA) in the cytosol. Acetyl-CoA C-acyltransferase (decanoyl-CoA) (r) (EC 2.3.1.9), encoded by WP_088959483.1 or WP_088959781.1.
- 3-Oxododecanoyl-CoA + H+ + NADH <=> (S)-3-Hydroxydodecanoyl-CoA + NAD+ in the cytosol. 3-hydroxyacyl-CoA dehydrogenase (3-oxododecanoyl-CoA) (EC 1.1.1.35), encoded by WP_088960580.1 or WP_088960592.1 or WP_088963309.1.
- (S)-3-Hydroxydodecanoyl-CoA + NAD+ => 3-Oxododecanoyl-CoA + H+ + NADH in the cytosol. 3-hydroxyacyl-CoA dehydrogenase (3-oxododecanoyl-CoA) (EC 1.1.1.35), encoded by WP_088963309.1.
- 3-Oxooctadecanoyl-CoA + H+ + NADH <=> (S)-3-Hydroxyoctadecanoyl-CoA + NAD+ in the cytosol. 3-hydroxyacyl-CoA dehydrogenase (3-oxooctadecanoyl-CoA), peroxisomal (EC 1.1.1.35), encoded by WP_088960580.1 or WP_088960592.1 or WP_088963309.1.
- (S)-3-Hydroxyoctadecanoyl-CoA + NAD+ => 3-Oxooctadecanoyl-CoA + H+ + NADH in the cytosol. 3-hydroxyacyl-CoA dehydrogenase (3-oxooctadecanoyl-CoA) (EC 1.1.1.35), encoded by WP_088963309.1.

Subsystem: Membrane Lipid Metabolism